Organism: Neisseria musculi. Proteins placed by automatic annotation (unreviewed entries).

Sub-pathway: ADP-L-glycero-beta-D-manno-heptose from D-glycero-beta-D-manno-heptose 7-phosphate
Step 4 of 4: ADP-glyceromanno-heptose 6-epimerase (EC 5.1.3.20). Genes: rfaD (H7A79_0229, A0A7H1MEZ9)
  ADP-D-glycero-beta-D-manno-heptose = ADP-L-glycero-beta-D-manno-heptose [RHEA:17577]

Pathway: ADP-L-glycero-beta-D-manno-heptose biosynthesis (nucleotide-sugar biosynthesis) in Neisseria musculi.
